Riboflavin biosynthesis in Melaminivora alkalimesophila

Class: Cofactor biosynthesis. Proteins placed by automatic annotation (unreviewed entries).

Sub-pathway: 2-hydroxy-3-oxobutyl phosphate from D-ribulose 5-phosphate
Step 1 of 1: 3,4-dihydroxy-2-butanone-4-phosphate synthase (EC 4.1.99.12). Genes: ribB (DFR36_102192, A0A317RE86), ribB (DFR36_101488, A0A317RGT8)
  D-ribulose 5-phosphate = (2S)-2-hydroxy-3-oxobutyl phosphate + formate + H(+) [RHEA:18457]

Sub-pathway: 5-amino-6-(D-ribitylamino)uracil from GTP
Step 2 of 4: diaminohydroxyphosphoribosylaminopyrimidine deaminase (EC 3.5.4.26); 5-amino-6-(5-phosphoribosylamino)uracil reductase (EC 1.1.1.193). Genes: DFR36_105117 (A0A317RA02)
  2,5-diamino-6-hydroxy-4-(5-phosphoribosylamino)-pyrimidine + H2O + H(+) = 5-amino-6-(5-phospho-D-ribosylamino)uracil + NH4(+) [RHEA:21868]
  5-amino-6-(5-phospho-D-ribitylamino)uracil + NADP(+) = 5-amino-6-(5-phospho-D-ribosylamino)uracil + NADPH + H(+) [RHEA:17845]

Sub-pathway: riboflavin from 2-hydroxy-3-oxobutyl phosphate and 5-amino-6-(D-ribitylamino)uracil
Step 1 of 2: 6,7-dimethyl-8-ribityllumazine synthase (EC 2.5.1.78). Genes: ribH (DFR36_101487, A0A317RIS6)
  (2S)-2-hydroxy-3-oxobutyl phosphate + 5-amino-6-(D-ribitylamino)uracil = 6,7-dimethyl-8-(1-D-ribityl)lumazine + phosphate + 2 H2O + H(+) [RHEA:26152]
